Protein homeostasis > ubiquitin-proteasome system > 26S proteasome > 19S regulatory particle > ATPase components > regulatory component RPT6
Setaria viridis, MapMan bin assignment (PLAZA 5.0)

Identifier: 19.2.5.2.1.6
Parent bin: Protein homeostasis > ubiquitin-proteasome system > 26S proteasome > 19S regulatory particle > ATPase components

Genes assigned to this bin (2):
- LOC117862761 (26S proteasome regulatory subunit 8 homolog A)
- LOC117851749 (26S proteasome regulatory subunit 8 homolog A)
